AGORA2 Bifidobacterium pseudocatenulatum ERR1022356: Exchange/demand reaction
Organism: Bifidobacterium pseudocatenulatum ERR1022356
141 reactions and 101 genes.

reaction | equation | compartment | EC | gene rule | PMID
Demand for ATP, Cytosolic | ATP + H2O → ADP + H+ + phosphate | cytosol | - | - | -
DNA replication | → DNA replication | cytosol | - | unknown gene and ERR1022356.contigs.RAST.CDS.1948 and unknown gene and ERR1022356.contigs.RAST.CDS.363 and (ERR1022356.contigs.RAST.CDS.1317 or ERR1022356.contigs.RAST.CDS.426 or ERR1022356.contigs.RAST.CDS.100 or ERR1022356.contigs.RAST.CDS.1620 or ERR1022356.contigs.RAST.CDS.1209) and ERR1022356.contigs.RAST.CDS.359 and ERR1022356.contigs.RAST.CDS.709 and unknown gene and ERR1022356.contigs.RAST.CDS.1518 and unknown gene and ERR1022356.contigs.RAST.CDS.1988 and ERR1022356.contigs.RAST.CDS.364 and ERR1022356.contigs.RAST.CDS.901 and ERR1022356.contigs.RAST.CDS.1070 and ERR1022356.contigs.RAST.CDS.829 and ERR1022356.contigs.RAST.CDS.1578 and unknown genes and ERR1022356.contigs.RAST.CDS.360 and ERR1022356.contigs.RAST.CDS.1252 and ERR1022356.contigs.RAST.CDS.1950 and ERR1022356.contigs.RAST.CDS.835 | -
Protein biosynthesis | → Protein biosynthesis | cytosol | - | ERR1022356.contigs.RAST.CDS.1783 and ERR1022356.contigs.RAST.CDS.1747 and ERR1022356.contigs.RAST.CDS.1930 and ERR1022356.contigs.RAST.CDS.1771 and ERR1022356.contigs.RAST.CDS.1769 and ERR1022356.contigs.RAST.CDS.921 and ERR1022356.contigs.RAST.CDS.1866 and ERR1022356.contigs.RAST.CDS.345 and unknown gene and ERR1022356.contigs.RAST.CDS.1710 and ERR1022356.contigs.RAST.CDS.1767 and ERR1022356.contigs.RAST.CDS.1760 and ERR1022356.contigs.RAST.CDS.1755 and ERR1022356.contigs.RAST.CDS.1813 and ERR1022356.contigs.RAST.CDS.1837 and ERR1022356.contigs.RAST.CDS.770 and ERR1022356.contigs.RAST.CDS.1850 and ERR1022356.contigs.RAST.CDS.1893 and unknown gene and ERR1022356.contigs.RAST.CDS.1766 and unknown gene and ERR1022356.contigs.RAST.CDS.510 and ERR1022356.contigs.RAST.CDS.1896 and ERR1022356.contigs.RAST.CDS.1758 and ERR1022356.contigs.RAST.CDS.1775 and ERR1022356.contigs.RAST.CDS.769 and ERR1022356.contigs.RAST.CDS.1774 and ERR1022356.contigs.RAST.CDS.442 and ERR1022356.contigs.RAST.CDS.1248 and ERR1022356.contigs.RAST.CDS.1479 and ERR1022356.contigs.RAST.CDS.427 and ERR1022356.contigs.RAST.CDS.444 and ERR1022356.contigs.RAST.CDS.1858 and ERR1022356.contigs.RAST.CDS.1762 and ERR1022356.contigs.RAST.CDS.1677 and ERR1022356.contigs.RAST.CDS.934 and ERR1022356.contigs.RAST.CDS.1129 and ERR1022356.contigs.RAST.CDS.1763 and ERR1022356.contigs.RAST.CDS.1768 and ERR1022356.contigs.RAST.CDS.1773 and ERR1022356.contigs.RAST.CDS.1772 and ERR1022356.contigs.RAST.CDS.972 and ERR1022356.contigs.RAST.CDS.443 and unknown gene and ERR1022356.contigs.RAST.CDS.1759 and ERR1022356.contigs.RAST.CDS.1857 and unknown gene and ERR1022356.contigs.RAST.CDS.1764 and ERR1022356.contigs.RAST.CDS.1073 and ERR1022356.contigs.RAST.CDS.425 and ERR1022356.contigs.RAST.CDS.1757 and ERR1022356.contigs.RAST.CDS.649 and ERR1022356.contigs.RAST.CDS.1635 and ERR1022356.contigs.RAST.CDS.1765 and ERR1022356.contigs.RAST.CDS.920 and ERR1022356.contigs.RAST.CDS.1516 and ERR1022356.contigs.RAST.CDS.1533 and ERR1022356.contigs.RAST.CDS.208 and ERR1022356.contigs.RAST.CDS.1243 and ERR1022356.contigs.RAST.CDS.1751 and ERR1022356.contigs.RAST.CDS.455 and ERR1022356.contigs.RAST.CDS.1801 and ERR1022356.contigs.RAST.CDS.1883 and ERR1022356.contigs.RAST.CDS.1726 and ERR1022356.contigs.RAST.CDS.365 and ERR1022356.contigs.RAST.CDS.992 and ERR1022356.contigs.RAST.CDS.1784 and ERR1022356.contigs.RAST.CDS.1749 and ERR1022356.contigs.RAST.CDS.1812 and ERR1022356.contigs.RAST.CDS.1761 and ERR1022356.contigs.RAST.CDS.1532 and ERR1022356.contigs.RAST.CDS.1902 and ERR1022356.contigs.RAST.CDS.428 and ERR1022356.contigs.RAST.CDS.1478 and ERR1022356.contigs.RAST.CDS.1770 and ERR1022356.contigs.RAST.CDS.1750 and ERR1022356.contigs.RAST.CDS.1756 | -
RNA transcription | → RNA transcription | cytosol | - | unknown gene and ERR1022356.contigs.RAST.CDS.251 and ERR1022356.contigs.RAST.CDS.366 and ERR1022356.contigs.RAST.CDS.1885 and ERR1022356.contigs.RAST.CDS.1899 and ERR1022356.contigs.RAST.CDS.382 and unknown genes and ERR1022356.contigs.RAST.CDS.1742 and ERR1022356.contigs.RAST.CDS.252 and unknown gene and ERR1022356.contigs.RAST.CDS.1748 and ERR1022356.contigs.RAST.CDS.828 | -
Boundary reactions, cytosol, leaves the system: 2-(Hydroxymethyl)phenol; 4-Hydroxy-benzyl alcohol; 5-deoxyribose; 5-Methylthio-D-ribose; glycolaldehyde.
Boundary reactions, cytosol, both ways: 4,5-dihydroxy-2,3-pentanedione; Produced biomass; Peptidoglycan polymer (n-1 subunits).
Boundary reactions, extracellular space, both ways: meso-2,6-Diaminoheptanedioate; 4-Aminobenzoate; 5-Methyltetrahydrofolate; Acetate; Acetaldehyde; N-acetyl-D-glucosamine; Adenine; Adenosylcobalamin; L-alanine; L-alanyl-L-aspartate; L-alanyl-L-glutamine; L-alanyl-L-glutamate; L-alanylglycine; L-alanyl-L-histidine; L-alanyl-L-leucine; L-alanyl-L-threonine; Allantoin; Amylopectin, 900 repeat units; amylose (n=300 repeat units, alpha-1,4-glc); L-arabinose; Arabinoxylan; Arabinotriose; Arbutin; L-aspartate; Biotin; calcium(2+); Cadmium; L-cysteinylglycine; Chloride; Carbon dioxide; Co2+; cytosine; Cu2+; L-cysteine; Dextrin; Ethanol; Fe2+; Fe3+; Folate; Formate; D-Fructose; Fumarate; D-Galactose; galactitol; D-Glucosamine; D-glucose; L-glutamine; L-glutamate; Glycine; Glycyl-L-asparagine; Glycyl-L-aspartate; Glycerol; Gly-Cys; Glycyl-L-glutamine; Glycyl-L-glutamate; Glycylleucine; Glycyl-L-methionine; Glycylphenylalanine; Glycylproline; Glycyl-L-tyrosine; Guanine; proton; Water; Hg2+; L-histidine; L-isoleucine; potassium; Kestose (2 fru, 1 glc inulin-type fructo-oligosaccharide); Kestopentaose (4 fru, 1 glc inulin-type fructo-oligosaccharide); Kestotetraose (3 fru, 1 glc inulin-type fructo-oligosaccharide); L-lactate; Lactose; L-leucine; L-lysine; Maltose; Maltohexaose; maltotriose; D-Mannose; mannotriose (beta-1,4); D-Methionine; L-methionine; L-methionyl-L-alanine; L-methionine-R-sulfoxide; L-Methionine Sulfoxide; magnesium; Mn2+; D-Mannitol; Menaquinone 7; Sodium; Nicotinate; Nicotinamide; Ammonium; NMN; O2; octadecanoate (n-C18:0); Orotate; Lead; L-phenylalanine; Protoheme; hydrogenphosphate; (R)-Pantothenate; L-proline; Pyridoxal; Raffinose; D-ribose; Riboflavin; Salicin; D-glucitol; L-serine; sulfate; Spermidine; starch, structure 1 (1,6-{7[1,4-Glc], 4[1,4-Glc]}); starch, structure 2 (1,6-{2[1,4-Glc], [1,4-Glc]}); Stachyose; Succinate; Sucrose; 5,6,7,8-Tetrahydrofolate; Thiamin; L-threonine; Trehalose; L-tryptophan; thiosulfate(2-); L-tyrosine; uracil; Urea; L-valine; Xanthine; aldehydo-D-xylose; Zinc.

Genes: ERR1022356.contigs.RAST.CDS.1948, ERR1022356.contigs.RAST.CDS.363, ERR1022356.contigs.RAST.CDS.1317, ERR1022356.contigs.RAST.CDS.426, ERR1022356.contigs.RAST.CDS.100, ERR1022356.contigs.RAST.CDS.1620, ERR1022356.contigs.RAST.CDS.1209, ERR1022356.contigs.RAST.CDS.359, ERR1022356.contigs.RAST.CDS.709, ERR1022356.contigs.RAST.CDS.1518, ERR1022356.contigs.RAST.CDS.1988, ERR1022356.contigs.RAST.CDS.364, ERR1022356.contigs.RAST.CDS.901, ERR1022356.contigs.RAST.CDS.1070, ERR1022356.contigs.RAST.CDS.829, ERR1022356.contigs.RAST.CDS.1578, ERR1022356.contigs.RAST.CDS.360, ERR1022356.contigs.RAST.CDS.1252, ERR1022356.contigs.RAST.CDS.1950, ERR1022356.contigs.RAST.CDS.835, ERR1022356.contigs.RAST.CDS.1783, ERR1022356.contigs.RAST.CDS.1747, ERR1022356.contigs.RAST.CDS.1930, ERR1022356.contigs.RAST.CDS.1771, ERR1022356.contigs.RAST.CDS.1769, ERR1022356.contigs.RAST.CDS.921, ERR1022356.contigs.RAST.CDS.1866, ERR1022356.contigs.RAST.CDS.345, ERR1022356.contigs.RAST.CDS.1710, ERR1022356.contigs.RAST.CDS.1767, ERR1022356.contigs.RAST.CDS.1760, ERR1022356.contigs.RAST.CDS.1755, ERR1022356.contigs.RAST.CDS.1813, ERR1022356.contigs.RAST.CDS.1837, ERR1022356.contigs.RAST.CDS.770, ERR1022356.contigs.RAST.CDS.1850, ERR1022356.contigs.RAST.CDS.1893, ERR1022356.contigs.RAST.CDS.1766, ERR1022356.contigs.RAST.CDS.510, ERR1022356.contigs.RAST.CDS.1896, ERR1022356.contigs.RAST.CDS.1758, ERR1022356.contigs.RAST.CDS.1775, ERR1022356.contigs.RAST.CDS.769, ERR1022356.contigs.RAST.CDS.1774, ERR1022356.contigs.RAST.CDS.442, ERR1022356.contigs.RAST.CDS.1248, ERR1022356.contigs.RAST.CDS.1479, ERR1022356.contigs.RAST.CDS.427, ERR1022356.contigs.RAST.CDS.444, ERR1022356.contigs.RAST.CDS.1858, ERR1022356.contigs.RAST.CDS.1762, ERR1022356.contigs.RAST.CDS.1677, ERR1022356.contigs.RAST.CDS.934, ERR1022356.contigs.RAST.CDS.1129, ERR1022356.contigs.RAST.CDS.1763, ERR1022356.contigs.RAST.CDS.1768, ERR1022356.contigs.RAST.CDS.1773, ERR1022356.contigs.RAST.CDS.1772, ERR1022356.contigs.RAST.CDS.972, ERR1022356.contigs.RAST.CDS.443, ERR1022356.contigs.RAST.CDS.1759, ERR1022356.contigs.RAST.CDS.1857, ERR1022356.contigs.RAST.CDS.1764, ERR1022356.contigs.RAST.CDS.1073, ERR1022356.contigs.RAST.CDS.425, ERR1022356.contigs.RAST.CDS.1757, ERR1022356.contigs.RAST.CDS.649, ERR1022356.contigs.RAST.CDS.1635, ERR1022356.contigs.RAST.CDS.1765, ERR1022356.contigs.RAST.CDS.920, ERR1022356.contigs.RAST.CDS.1516, ERR1022356.contigs.RAST.CDS.1533, ERR1022356.contigs.RAST.CDS.208, ERR1022356.contigs.RAST.CDS.1243, ERR1022356.contigs.RAST.CDS.1751, ERR1022356.contigs.RAST.CDS.455, ERR1022356.contigs.RAST.CDS.1801, ERR1022356.contigs.RAST.CDS.1883, ERR1022356.contigs.RAST.CDS.1726, ERR1022356.contigs.RAST.CDS.365, ERR1022356.contigs.RAST.CDS.992, ERR1022356.contigs.RAST.CDS.1784, ERR1022356.contigs.RAST.CDS.1749, ERR1022356.contigs.RAST.CDS.1812, ERR1022356.contigs.RAST.CDS.1761, ERR1022356.contigs.RAST.CDS.1532, ERR1022356.contigs.RAST.CDS.1902, ERR1022356.contigs.RAST.CDS.428, ERR1022356.contigs.RAST.CDS.1478, ERR1022356.contigs.RAST.CDS.1770, ERR1022356.contigs.RAST.CDS.1750, ERR1022356.contigs.RAST.CDS.1756, ERR1022356.contigs.RAST.CDS.251, ERR1022356.contigs.RAST.CDS.366, ERR1022356.contigs.RAST.CDS.1885, ERR1022356.contigs.RAST.CDS.1899, ERR1022356.contigs.RAST.CDS.382, ERR1022356.contigs.RAST.CDS.1742, ERR1022356.contigs.RAST.CDS.252, ERR1022356.contigs.RAST.CDS.1748, ERR1022356.contigs.RAST.CDS.828